L-lysine biosynthesis via DAP pathway in Lysinibacillus macroides

Class: Amino-acid biosynthesis. Proteins placed by automatic annotation (unreviewed entries).

Sub-pathway: (S)-tetrahydrodipicolinate from L-aspartate
Step 1 of 4: aspartate kinase (EC 2.7.2.4). Genes: ADM90_15140 (A0A0M9DHM6), ADM90_18565 (A0A0N0CV27)
  L-aspartate + ATP = 4-phospho-L-aspartate + ADP [RHEA:23776]
Step 2 of 4: aspartate-semialdehyde dehydrogenase (EC 1.2.1.11). Genes: asd (ADM90_05215, A0A0N0UWY9)
  L-aspartate 4-semialdehyde + phosphate + NADP(+) = 4-phospho-L-aspartate + NADPH + H(+) [RHEA:24284]
Step 3 of 4: 4-hydroxy-tetrahydrodipicolinate synthase (EC 4.3.3.7). Genes: dapA (ADM90_02245, A0A0M9DMN4), dapA (ADM90_05220, A0A0N0UWZ0), dapA (ADM90_01070, A0A0N1J0E8)
  L-aspartate 4-semialdehyde + pyruvate = (2S,4S)-4-hydroxy-2,3,4,5-tetrahydrodipicolinate + H2O + H(+) [RHEA:34171]
Step 4 of 4: 4-hydroxy-tetrahydrodipicolinate reductase (EC 1.17.1.8). Genes: dapB (ADM90_07355, A0A0N0CWG5)
  (S)-2,3,4,5-tetrahydrodipicolinate + NADP(+) + H2O = (2S,4S)-4-hydroxy-2,3,4,5-tetrahydrodipicolinate + NADPH + H(+) [RHEA:35331]
  (S)-2,3,4,5-tetrahydrodipicolinate + NAD(+) + H2O = (2S,4S)-4-hydroxy-2,3,4,5-tetrahydrodipicolinate + NADH + H(+) [RHEA:35323]

Sub-pathway: DL-2,6-diaminopimelate from (S)-tetrahydrodipicolinate
Step 1 of 1: diaminopimelate dehydrogenase (EC 1.4.1.16). Genes: ADM90_14610 (A0A0N0CVG3)
  meso-2,6-diaminopimelate + NADP(+) + H2O = (S)-2-amino-6-oxoheptanedioate + NH4(+) + NADPH + H(+) [RHEA:13561]

Sub-pathway: L-lysine from DL-2,6-diaminopimelate
Step 1 of 1: diaminopimelate decarboxylase (EC 4.1.1.20). Genes: lysA (ADM90_06055, A0A0M9DL81)
  meso-2,6-diaminopimelate + H(+) = L-lysine + CO2 [RHEA:15101]

Sub-pathway: LL-2,6-diaminopimelate from (S)-tetrahydrodipicolinate (succinylase route)
Step 3 of 3: succinyl-diaminopimelate desuccinylase (EC 3.5.1.18). Genes: ADM90_20055 (A0A0M9DJ09)
  N-succinyl-(2S,6S)-2,6-diaminopimelate + H2O = (2S,6S)-2,6-diaminopimelate + succinate [RHEA:22608]
